MapMan bin: Multi-process regulation > calcium-dependent signalling > SnRK2-interacting calcium sensor activities > SCS-clade calcium sensor
Species: Zea mays
Database: MapMan bin assignment (MapMan store resource 537)
Identifier: 27.8.3.1
Parent bin: Multi-process regulation > calcium-dependent signalling > SnRK2-interacting calcium sensor activities

Genes assigned to this bin (2):
- LOC100277079 (uncharacterized LOC100277079)
- LOC100191836 (uncharacterized LOC100191836)
